Pathway: Viral life cycle - HIV-1 - Prodigiosinella confusarubida ATCC 39006
KEGG pathway serq03250
Organism: Prodigiosinella confusarubida ATCC 39006 (Prokaryotes > Bacteria > Enterobacteria > Prodigiosinella)
Derived from the reference map by orthology, which does not show that the pathway is active here.
Class: Genetic Information Processing > Information processing in viruses

Genes
CWC46_04315: peptidylprolyl isomerase A [K03767; EC 5.2.1.8]
